PHAs Metabolism in Pseudomonas flexibilis JCM 14085
Subsystem of EMBL GEMs Pseudomonas flexibilis JCM 14085, a genome-scale metabolic model of Pseudomonas flexibilis JCM 14085. It holds 24 reactions and 5 genes.
The model file names no subsystems; reactions are grouped by the subsystem or pathway that their identifiers have in BiGG, VMH, KEGG or MetaCyc, so a group may be only a fragment of its pathway.

1. 3 Hydroxyacyl ACPCoA Transacylase (3HAACOAT100)
   (R)-3-Hydroxydecanoyl-[acyl-carrier protein] + Coenzyme A <-> Acyl carrier protein + (R)-Hydroxydecanoyl-CoA  (cytosol)
   Genes: WP_039606256.1

2. 3 Hydroxyacyl ACPCoA Transacylase (3HAACOAT120)
   (R)-3-Hydroxydodecanoyl-[acyl-carrier protein] + Coenzyme A <-> Acyl carrier protein + (R)-3-Hydroxydodecanoyl-CoA  (cytosol)
   Genes: WP_039606256.1

3. 3 Hydroxyacyl ACPCoA Transacylase (3HAACOAT140)
   (R)-3-Hydroxytetradecanoyl-[acyl-carrier protein] + Coenzyme A <-> Acyl carrier protein + (R)-3-hydroxytetradecanoyl-coa  (cytosol)
   Genes: WP_039606256.1

4. 3 Hydroxyacyl ACPCoA Transacylase (3HAACOAT60)
   (R)-3-Hydroxyhexanoyl-[acyl-carrier protein] + Coenzyme A <-> Acyl carrier protein + (R)-Hydroxyhexanoyl-CoA  (cytosol)
   Genes: WP_039606256.1

5. 3 Hydroxyacyl ACPCoA Transacylase (3HAACOAT80)
   (R)-3-Hydroxyoctanoyl-[acyl-carrier protein] + Coenzyme A <-> Acyl carrier protein + (R)-Hydroxyoctanoyl-CoA  (cytosol)
   Genes: WP_039606256.1

6. PHAPC80
   (R)-Hydroxyoctanoyl-CoA + Medium-chain length Polyhydroxyalkanoate growing. -> Coenzyme A + C8:0-Medium-chain length Polyhydroxyalkanoate.  (cytosol)
   Genes: WP_027590024.1 or WP_039606628.1

7. DPHAPC80
   Coenzyme A + C8:0-Medium-chain length Polyhydroxyalkanoate. -> (R)-Hydroxyoctanoyl-CoA + Medium-chain length Polyhydroxyalkanoate growing.  (cytosol)
   Genes: WP_039606627.1

8. 3R  3 Hydroxyacyl CoANADP oxidoreductase (RHACOAR80), EC 1.1.1.36
   3-Oxooctanoyl-CoA + H+ + Nicotinamide adenine dinucleotide phosphate - reduced <-> Nicotinamide adenine dinucleotide phosphate + (R)-Hydroxyoctanoyl-CoA  (cytosol)
   Genes: WP_039605771.1

9. PHAPC100
   (R)-Hydroxydecanoyl-CoA + Medium-chain length Polyhydroxyalkanoate growing. -> Coenzyme A + C10:0-Medium-chain length Polyhydroxyalkanoate.  (cytosol)
   Genes: WP_027590024.1 or WP_039606628.1

10. DPHAPC100
   Coenzyme A + C10:0-Medium-chain length Polyhydroxyalkanoate. -> (R)-Hydroxydecanoyl-CoA + Medium-chain length Polyhydroxyalkanoate growing.  (cytosol)
   Genes: WP_039606627.1

11. 3R  3 Hydroxyacyl CoANADP oxidoreductase (RHACOAR100), EC 1.1.1.36
   3-Oxodecanoyl-CoA + H+ + Nicotinamide adenine dinucleotide phosphate - reduced <-> Nicotinamide adenine dinucleotide phosphate + (R)-Hydroxydecanoyl-CoA  (cytosol)
   Genes: WP_039605771.1

12. PHAPC120
   (R)-3-Hydroxydodecanoyl-CoA + Medium-chain length Polyhydroxyalkanoate growing. -> Coenzyme A + C12:0-Medium-chain length Polyhydroxyalkanoate.  (cytosol)
   Genes: WP_027590024.1 or WP_039606628.1

13. DPHAPC120
   Coenzyme A + C12:0-Medium-chain length Polyhydroxyalkanoate. -> (R)-3-Hydroxydodecanoyl-CoA + Medium-chain length Polyhydroxyalkanoate growing.  (cytosol)
   Genes: WP_039606627.1

14. R  Hydroxyacyl CoANADP oxidoreductase (RHACOAR120)
   3-Oxododecanoyl-CoA + H+ + Nicotinamide adenine dinucleotide phosphate - reduced <-> Nicotinamide adenine dinucleotide phosphate + (R)-3-Hydroxydodecanoyl-CoA  (cytosol)
   Genes: WP_039605771.1

15. PHAPC121
   (R)-Hydroxydodecanoyl-5-en-CoA + Medium-chain length Polyhydroxyalkanoate growing. -> Coenzyme A + C12:1-Medium-chain length Polyhydroxyalkanoate.  (cytosol)
   Genes: WP_027590024.1 or WP_039606628.1

16. DPHAPC121
   Coenzyme A + C12:1-Medium-chain length Polyhydroxyalkanoate. -> (R)-Hydroxydodecanoyl-5-en-CoA + Medium-chain length Polyhydroxyalkanoate growing.  (cytosol)
   Genes: WP_039606627.1

17. PHAPC140
   (R)-3-hydroxytetradecanoyl-coa + Medium-chain length Polyhydroxyalkanoate growing. -> Coenzyme A + C14:0-Medium-chain length Polyhydroxyalkanoate.  (cytosol)
   Genes: WP_027590024.1 or WP_039606628.1

18. DPHAPC140
   Coenzyme A + C14:0-Medium-chain length Polyhydroxyalkanoate. -> (R)-3-hydroxytetradecanoyl-coa + Medium-chain length Polyhydroxyalkanoate growing.  (cytosol)
   Genes: WP_039606627.1

19. 3R  3 Hydroxyacyl CoANADP oxidoreductase (RHACOAR140), EC 1.1.1.36
   3-Oxotetradecanoyl-CoA + H+ + Nicotinamide adenine dinucleotide phosphate - reduced <-> Nicotinamide adenine dinucleotide phosphate + (R)-3-hydroxytetradecanoyl-coa  (cytosol)
   Genes: WP_039605771.1

20. PHAPC141
   (R)-3-hydroxy-cis-myristol-7-eoyl-CoA + Medium-chain length Polyhydroxyalkanoate growing. -> Coenzyme A + C14:1-Medium-chain length Polyhydroxyalkanoate.  (cytosol)
   Genes: WP_027590024.1 or WP_039606628.1

21. DPHAPC141
   Coenzyme A + C14:1-Medium-chain length Polyhydroxyalkanoate. -> (R)-3-hydroxy-cis-myristol-7-eoyl-CoA + Medium-chain length Polyhydroxyalkanoate growing.  (cytosol)
   Genes: WP_039606627.1

22. PHAPC60
   (R)-Hydroxyhexanoyl-CoA + Medium-chain length Polyhydroxyalkanoate growing. -> Coenzyme A + C6:0-Medium-chain length Polyhydroxyalkanoate  (cytosol)
   Genes: WP_027590024.1 or WP_039606628.1

23. DPHAPC60
   Coenzyme A + C6:0-Medium-chain length Polyhydroxyalkanoate -> (R)-Hydroxyhexanoyl-CoA + Medium-chain length Polyhydroxyalkanoate growing.  (cytosol)
   Genes: WP_039606627.1

24. 3R  3 Hydroxyacyl CoANADP oxidoreductase (RHACOAR60), EC 1.1.1.36
   3-Oxohexanoyl-CoA + H+ + Nicotinamide adenine dinucleotide phosphate - reduced <-> Nicotinamide adenine dinucleotide phosphate + (R)-Hydroxyhexanoyl-CoA  (cytosol)
   Genes: WP_039605771.1

Genes: WP_039606256.1, WP_039606627.1, WP_027590024.1, WP_039606628.1, WP_039605771.1